Organism: Capsella rubella
Source: PlantRegMap
Method: promoter motif matches that lie in conserved elements or pass the FunTFBS conservation filter

Targets with a functional binding site (FunTFBS) (408):
Carubv10000120m.g, Carubv10000170m.g, Carubv10000175m.g, Carubv10000248m.g, Carubv10000393m.g, Carubv10000458m.g, Carubv10000580m.g, Carubv10000689m.g, Carubv10000823m.g, Carubv10000860m.g, Carubv10000957m.g, Carubv10000977m.g, Carubv10000997m.g, Carubv10001024m.g, Carubv10001149m.g, Carubv10001361m.g, Carubv10001591m.g, Carubv10001670m.g, Carubv10001782m.g, Carubv10001831m.g, Carubv10001861m.g, Carubv10002297m.g, Carubv10002419m.g, Carubv10002424m.g, Carubv10002469m.g,
Carubv10002620m.g, Carubv10002643m.g, Carubv10002752m.g, Carubv10002774m.g, Carubv10003081m.g, Carubv10003117m.g, Carubv10003152m.g, Carubv10003162m.g, Carubv10003195m.g, Carubv10003217m.g, Carubv10003331m.g, Carubv10003357m.g, Carubv10003383m.g, Carubv10003486m.g, Carubv10003517m.g, Carubv10003584m.g, Carubv10003725m.g, Carubv10003743m.g, Carubv10003832m.g, Carubv10003876m.g, Carubv10003882m.g, Carubv10004034m.g, Carubv10004122m.g, Carubv10004134m.g, Carubv10004232m.g,
Carubv10004275m.g, Carubv10004311m.g, Carubv10004322m.g, Carubv10004368m.g, Carubv10004474m.g, Carubv10004492m.g, Carubv10004610m.g, Carubv10004652m.g, Carubv10004686m.g, Carubv10004719m.g, Carubv10004780m.g, Carubv10004844m.g, Carubv10004979m.g, Carubv10004990m.g, Carubv10005371m.g, Carubv10005395m.g, Carubv10005475m.g, Carubv10005526m.g, Carubv10005759m.g, Carubv10005809m.g, Carubv10005862m.g, Carubv10005883m.g, Carubv10005928m.g, Carubv10005959m.g, Carubv10006035m.g,
Carubv10006037m.g, Carubv10006043m.g, Carubv10006060m.g, Carubv10006072m.g, Carubv10006078m.g, Carubv10006092m.g, Carubv10006130m.g, Carubv10006185m.g, Carubv10006197m.g, Carubv10006206m.g, Carubv10006275m.g, Carubv10006519m.g, Carubv10006700m.g, Carubv10006719m.g, Carubv10006739m.g, Carubv10006775m.g, Carubv10006810m.g, Carubv10006862m.g, Carubv10006947m.g, Carubv10006962m.g, Carubv10006974m.g, Carubv10007035m.g, Carubv10007072m.g, Carubv10007142m.g, Carubv10007150m.g,
Carubv10007206m.g, Carubv10007291m.g, Carubv10007321m.g, Carubv10007329m.g, Carubv10007413m.g, Carubv10007492m.g, Carubv10007663m.g, Carubv10007691m.g, Carubv10007773m.g, Carubv10007793m.g, Carubv10007847m.g, Carubv10008088m.g, Carubv10008255m.g, Carubv10008456m.g, Carubv10008711m.g, Carubv10008713m.g, Carubv10008822m.g, Carubv10009151m.g, Carubv10009217m.g, Carubv10009231m.g, Carubv10009235m.g, Carubv10009289m.g, Carubv10009341m.g, Carubv10009454m.g, Carubv10009701m.g,
Carubv10009878m.g, Carubv10010042m.g, Carubv10010188m.g, Carubv10010351m.g, Carubv10010522m.g, Carubv10010570m.g, Carubv10010571m.g, Carubv10010610m.g, Carubv10010645m.g, Carubv10010791m.g, Carubv10010811m.g, Carubv10010828m.g, Carubv10010850m.g, Carubv10010913m.g, Carubv10011100m.g, Carubv10011115m.g, Carubv10011124m.g, Carubv10011155m.g, Carubv10011205m.g, Carubv10011226m.g, Carubv10011251m.g, Carubv10011313m.g, Carubv10011371m.g, Carubv10011468m.g, Carubv10011741m.g,
Carubv10011796m.g, Carubv10011867m.g, Carubv10011874m.g, Carubv10011879m.g, Carubv10011926m.g, Carubv10011944m.g, Carubv10011950m.g, Carubv10011999m.g, Carubv10012007m.g, Carubv10012025m.g, Carubv10012083m.g, Carubv10012101m.g, Carubv10012275m.g, Carubv10012315m.g, Carubv10012330m.g, Carubv10012377m.g, Carubv10012379m.g, Carubv10012470m.g, Carubv10012506m.g, Carubv10012533m.g, Carubv10012627m.g, Carubv10012676m.g, Carubv10012722m.g, Carubv10012725m.g, Carubv10012836m.g,
Carubv10013044m.g, Carubv10013183m.g, Carubv10013218m.g, Carubv10013252m.g, Carubv10013294m.g, Carubv10013539m.g, Carubv10013711m.g, Carubv10013792m.g, Carubv10013805m.g, Carubv10013894m.g, Carubv10014177m.g, Carubv10014259m.g, Carubv10014768m.g, Carubv10014812m.g, Carubv10014923m.g, Carubv10014974m.g, Carubv10014987m.g, Carubv10015018m.g, Carubv10015056m.g, Carubv10015068m.g, Carubv10015081m.g, Carubv10015182m.g, Carubv10015215m.g, Carubv10015237m.g, Carubv10015256m.g,
Carubv10015321m.g, Carubv10015333m.g, Carubv10015444m.g, Carubv10015450m.g, Carubv10015481m.g, Carubv10015559m.g, Carubv10015597m.g, Carubv10015628m.g, Carubv10015752m.g, Carubv10015828m.g, Carubv10015848m.g, Carubv10015856m.g, Carubv10016128m.g, Carubv10016172m.g, Carubv10016315m.g, Carubv10016322m.g, Carubv10016327m.g, Carubv10016420m.g, Carubv10016479m.g, Carubv10016512m.g, Carubv10016664m.g, Carubv10016832m.g, Carubv10016892m.g, Carubv10016909m.g, Carubv10016962m.g,
Carubv10017033m.g, Carubv10017109m.g, Carubv10017457m.g, Carubv10017474m.g, Carubv10017645m.g, Carubv10017861m.g, Carubv10017903m.g, Carubv10018144m.g, Carubv10018200m.g, Carubv10018280m.g, Carubv10018295m.g, Carubv10018334m.g, Carubv10018417m.g, Carubv10018438m.g, Carubv10018531m.g, Carubv10018572m.g, Carubv10018618m.g, Carubv10018670m.g, Carubv10018786m.g, Carubv10018843m.g, Carubv10018846m.g, Carubv10018870m.g, Carubv10018890m.g, Carubv10018930m.g, Carubv10018986m.g,
Carubv10019038m.g, Carubv10019054m.g, Carubv10019135m.g, Carubv10019137m.g, Carubv10019169m.g, Carubv10019195m.g, Carubv10019213m.g, Carubv10019242m.g, Carubv10019323m.g, Carubv10019371m.g, Carubv10019418m.g, Carubv10019440m.g, Carubv10019482m.g, Carubv10019533m.g, Carubv10019547m.g, Carubv10019591m.g, Carubv10019758m.g, Carubv10019795m.g, Carubv10020107m.g, Carubv10020148m.g, Carubv10020269m.g, Carubv10020528m.g, Carubv10020655m.g, Carubv10020707m.g, Carubv10020733m.g,
Carubv10020853m.g, Carubv10020869m.g, Carubv10021037m.g, Carubv10021058m.g, Carubv10021099m.g, Carubv10021262m.g, Carubv10021268m.g, Carubv10021299m.g, Carubv10021321m.g, Carubv10021392m.g, Carubv10021410m.g, Carubv10021491m.g, Carubv10021495m.g, Carubv10021569m.g, Carubv10021601m.g, Carubv10021648m.g, Carubv10021852m.g, Carubv10022001m.g, Carubv10022005m.g, Carubv10022083m.g, Carubv10022096m.g, Carubv10022183m.g, Carubv10022243m.g, Carubv10022410m.g, Carubv10022420m.g,
Carubv10022457m.g, Carubv10022545m.g, Carubv10022573m.g, Carubv10022579m.g, Carubv10022776m.g, Carubv10022801m.g, Carubv10022827m.g, Carubv10022903m.g, Carubv10022942m.g, Carubv10022946m.g, Carubv10023022m.g, Carubv10023037m.g, Carubv10023113m.g, Carubv10023220m.g, Carubv10023262m.g, Carubv10023391m.g, Carubv10023426m.g, Carubv10023480m.g, Carubv10023524m.g, Carubv10023588m.g, Carubv10023591m.g, Carubv10023594m.g, Carubv10023621m.g, Carubv10023785m.g, Carubv10023864m.g,
Carubv10023923m.g, Carubv10023938m.g, Carubv10024041m.g, Carubv10024094m.g, Carubv10024101m.g, Carubv10024155m.g, Carubv10024197m.g, Carubv10024250m.g, Carubv10024257m.g, Carubv10024348m.g, Carubv10024379m.g, Carubv10024500m.g, Carubv10024693m.g, Carubv10024696m.g, Carubv10024702m.g, Carubv10024711m.g, Carubv10024760m.g, Carubv10024765m.g, Carubv10024890m.g, Carubv10024936m.g, Carubv10024989m.g, Carubv10025047m.g, Carubv10025139m.g, Carubv10025154m.g, Carubv10025171m.g,
Carubv10025183m.g, Carubv10025204m.g, Carubv10025210m.g, Carubv10025217m.g, Carubv10025225m.g, Carubv10025278m.g, Carubv10025309m.g, Carubv10025461m.g, Carubv10025480m.g, Carubv10025482m.g, Carubv10025485m.g, Carubv10025496m.g, Carubv10025569m.g, Carubv10025579m.g, Carubv10025592m.g, Carubv10025734m.g, Carubv10025753m.g, Carubv10025790m.g, Carubv10025812m.g, Carubv10025837m.g, Carubv10025866m.g, Carubv10025883m.g, Carubv10025942m.g, Carubv10025975m.g, Carubv10026100m.g,
Carubv10026122m.g, Carubv10026249m.g, Carubv10026271m.g, Carubv10026281m.g, Carubv10026370m.g, Carubv10026472m.g, Carubv10026700m.g, Carubv10026711m.g, Carubv10026733m.g, Carubv10026763m.g, Carubv10026960m.g, Carubv10026991m.g, Carubv10027081m.g, Carubv10027145m.g, Carubv10027640m.g, Carubv10027667m.g, Carubv10027720m.g, Carubv10027879m.g, Carubv10028034m.g, Carubv10028063m.g, Carubv10028121m.g, Carubv10028125m.g, Carubv10028180m.g, Carubv10028183m.g, Carubv10028215m.g,
Carubv10028256m.g, Carubv10028272m.g, Carubv10028289m.g, Carubv10028318m.g, Carubv10028423m.g, Carubv10028453m.g, Carubv10028541m.g, Carubv10028649m.g

Targets with a motif in a conserved element (1031):
Carubv10020354m.g, Carubv10018159m.g, Carubv10003498m.g, Carubv10014258m.g, Carubv10027986m.g, Carubv10000643m.g, Carubv10012164m.g, Carubv10027344m.g, Carubv10021264m.g, Carubv10012642m.g, Carubv10020945m.g, Carubv10019062m.g, Carubv10006709m.g, Carubv10016376m.g, Carubv10014563m.g, Carubv10025841m.g, Carubv10000569m.g, Carubv10001313m.g, Carubv10015136m.g, Carubv10012322m.g, Carubv10004800m.g, Carubv10007139m.g, Carubv10025376m.g, Carubv10001211m.g, Carubv10019312m.g,
Carubv10006575m.g, Carubv10012759m.g, Carubv10021266m.g, Carubv10022126m.g, Carubv10024584m.g, Carubv10009666m.g, Carubv10002670m.g, Carubv10014159m.g, Carubv10009977m.g, Carubv10009591m.g, Carubv10013173m.g, Carubv10002626m.g, Carubv10004830m.g, Carubv10006009m.g, Carubv10024032m.g, Carubv10004255m.g, Carubv10028458m.g, Carubv10014970m.g, Carubv10028249m.g, Carubv10022207m.g, Carubv10021643m.g, Carubv10022767m.g, Carubv10026302m.g, Carubv10013641m.g, Carubv10020556m.g,
Carubv10017126m.g, Carubv10003695m.g, Carubv10024687m.g, Carubv10025452m.g, Carubv10012006m.g, Carubv10021593m.g, Carubv10014759m.g, Carubv10003172m.g, Carubv10001600m.g, Carubv10012111m.g, Carubv10006042m.g, Carubv10001018m.g, Carubv10006423m.g, Carubv10013830m.g, Carubv10024162m.g, Carubv10013975m.g, Carubv10023260m.g, Carubv10015330m.g, Carubv10018505m.g, Carubv10017082m.g, Carubv10022910m.g, Carubv10009324m.g, Carubv10027995m.g, Carubv10024267m.g, Carubv10022330m.g,
Carubv10004303m.g, Carubv10003683m.g, Carubv10026110m.g, Carubv10015519m.g, Carubv10028379m.g, Carubv10018492m.g, Carubv10022154m.g, Carubv10008319m.g, Carubv10010118m.g, Carubv10014981m.g, Carubv10025303m.g, Carubv10011002m.g, Carubv10005068m.g, Carubv10010366m.g, Carubv10017620m.g, Carubv10021293m.g, Carubv10003670m.g, Carubv10018271m.g, Carubv10028535m.g, Carubv10018972m.g, Carubv10004127m.g, Carubv10025602m.g, Carubv10003595m.g, Carubv10011954m.g, Carubv10018827m.g,
Carubv10015924m.g, Carubv10003251m.g, Carubv10027547m.g, Carubv10024892m.g, Carubv10004417m.g, Carubv10012513m.g, Carubv10009327m.g, Carubv10024211m.g, Carubv10020518m.g, Carubv10004620m.g, Carubv10023429m.g, Carubv10012387m.g, Carubv10003429m.g, Carubv10022889m.g, Carubv10019490m.g, Carubv10016013m.g, Carubv10017766m.g, Carubv10007089m.g, Carubv10026124m.g, Carubv10014094m.g, Carubv10009826m.g, Carubv10004829m.g, Carubv10026349m.g, Carubv10022607m.g, Carubv10011929m.g,
Carubv10001707m.g, Carubv10019246m.g, Carubv10001124m.g, Carubv10003230m.g, Carubv10027216m.g, Carubv10027210m.g, Carubv10018919m.g, Carubv10018600m.g, Carubv10001956m.g, Carubv10022685m.g, Carubv10014589m.g, Carubv10002165m.g, Carubv10013192m.g, Carubv10024325m.g, Carubv10016258m.g, Carubv10028571m.g, Carubv10010016m.g, Carubv10019928m.g, Carubv10025932m.g, Carubv10009444m.g, Carubv10010893m.g, Carubv10018002m.g, Carubv10002460m.g, Carubv10020730m.g, Carubv10008574m.g,
Carubv10007713m.g, Carubv10001086m.g, Carubv10021692m.g, Carubv10019710m.g, Carubv10016186m.g, Carubv10009922m.g, Carubv10006207m.g, Carubv10008965m.g, Carubv10021768m.g, Carubv10005665m.g, Carubv10016679m.g, Carubv10026992m.g, Carubv10016067m.g, Carubv10027824m.g, Carubv10000905m.g, Carubv10010412m.g, Carubv10002517m.g, Carubv10003430m.g, Carubv10014610m.g, Carubv10013566m.g, Carubv10014716m.g, Carubv10006710m.g, Carubv10026220m.g, Carubv10014484m.g, Carubv10022007m.g,
Carubv10003376m.g, Carubv10010178m.g, Carubv10022381m.g, Carubv10018888m.g, Carubv10023901m.g, Carubv10010612m.g, Carubv10007275m.g, Carubv10018391m.g, Carubv10008238m.g, Carubv10008192m.g, Carubv10010597m.g, Carubv10013443m.g, Carubv10025654m.g, Carubv10027928m.g, Carubv10018685m.g, Carubv10025965m.g, Carubv10008021m.g, Carubv10002148m.g, Carubv10027943m.g, Carubv10002138m.g, Carubv10023918m.g, Carubv10001585m.g, Carubv10000649m.g, Carubv10021987m.g, Carubv10015224m.g,
Carubv10021664m.g, Carubv10012022m.g, Carubv10028354m.g, Carubv10026947m.g, Carubv10027877m.g, Carubv10015152m.g, Carubv10019104m.g, Carubv10007269m.g, Carubv10027621m.g, Carubv10025494m.g, Carubv10011098m.g, Carubv10003795m.g, Carubv10016731m.g, Carubv10026884m.g, Carubv10006960m.g, Carubv10002751m.g, Carubv10009574m.g, Carubv10001722m.g, Carubv10005453m.g, Carubv10026798m.g, Carubv10014007m.g, Carubv10002828m.g, Carubv10017450m.g, Carubv10008889m.g, Carubv10018317m.g,
Carubv10024707m.g, Carubv10011835m.g, Carubv10002395m.g, Carubv10002095m.g, Carubv10009799m.g, Carubv10009796m.g, Carubv10011482m.g, Carubv10025773m.g, Carubv10006027m.g, Carubv10023673m.g, Carubv10015734m.g, Carubv10010138m.g, Carubv10022206m.g, Carubv10015115m.g, Carubv10016955m.g, Carubv10025423m.g, Carubv10005638m.g, Carubv10014628m.g, Carubv10028138m.g, Carubv10014951m.g, Carubv10012207m.g, Carubv10023254m.g, Carubv10026939m.g, Carubv10021069m.g, Carubv10022219m.g,
Carubv10023522m.g, Carubv10013704m.g, Carubv10012334m.g, Carubv10027752m.g, Carubv10002142m.g, Carubv10008806m.g, Carubv10001448m.g, Carubv10013376m.g, Carubv10010213m.g, Carubv10013233m.g, Carubv10002012m.g, Carubv10027184m.g, Carubv10025754m.g, Carubv10012042m.g, Carubv10012753m.g, Carubv10027970m.g, Carubv10009158m.g, Carubv10017469m.g, Carubv10020553m.g, Carubv10009058m.g, Carubv10013038m.g, Carubv10014227m.g, Carubv10003027m.g, Carubv10009120m.g, Carubv10009771m.g,
Carubv10018527m.g, Carubv10019674m.g, Carubv10011719m.g, Carubv10024658m.g, Carubv10017947m.g, Carubv10012655m.g, Carubv10005133m.g, Carubv10020360m.g, Carubv10028665m.g, Carubv10023386m.g, Carubv10018596m.g, Carubv10010222m.g, Carubv10015606m.g, Carubv10017741m.g, Carubv10027386m.g, Carubv10002711m.g, Carubv10000087m.g, Carubv10024709m.g, Carubv10001530m.g, Carubv10011609m.g, Carubv10002381m.g, Carubv10003786m.g, Carubv10027631m.g, Carubv10017306m.g, Carubv10001715m.g,
Carubv10024523m.g, Carubv10005019m.g, Carubv10003155m.g, Carubv10020964m.g, Carubv10022636m.g, Carubv10002217m.g, Carubv10001758m.g, Carubv10004473m.g, Carubv10018719m.g, Carubv10025130m.g, Carubv10009567m.g, Carubv10026036m.g, Carubv10017641m.g, Carubv10002735m.g, Carubv10022865m.g, Carubv10008970m.g, Carubv10021388m.g, Carubv10000876m.g, Carubv10024915m.g, Carubv10014777m.g, Carubv10019806m.g, Carubv10026168m.g, Carubv10026978m.g, Carubv10002932m.g, Carubv10005875m.g,
Carubv10012922m.g, Carubv10018436m.g, Carubv10019475m.g, Carubv10016632m.g, Carubv10015521m.g, Carubv10024484m.g, Carubv10027800m.g, Carubv10015310m.g, Carubv10006213m.g, Carubv10015738m.g, Carubv10027679m.g, Carubv10009481m.g, Carubv10016072m.g, Carubv10011781m.g, Carubv10015465m.g, Carubv10006639m.g, Carubv10003169m.g, Carubv10027353m.g, Carubv10012597m.g, Carubv10018752m.g, Carubv10016661m.g, Carubv10016289m.g, Carubv10006606m.g, Carubv10028261m.g, Carubv10018474m.g,
Carubv10009998m.g, Carubv10025189m.g, Carubv10012223m.g, Carubv10026025m.g, Carubv10022292m.g, Carubv10010371m.g, Carubv10025478m.g, Carubv10003213m.g, Carubv10015744m.g, Carubv10024983m.g, Carubv10019578m.g, Carubv10007717m.g, Carubv10009806m.g, Carubv10017471m.g, Carubv10006908m.g, Carubv10025749m.g, Carubv10028330m.g, Carubv10007207m.g, Carubv10011652m.g, Carubv10003804m.g, Carubv10008904m.g, Carubv10013856m.g, Carubv10005810m.g, Carubv10010053m.g, Carubv10025350m.g,
Carubv10013210m.g, Carubv10009057m.g, Carubv10003051m.g, Carubv10015721m.g, Carubv10006858m.g, Carubv10028477m.g, Carubv10023299m.g, Carubv10017990m.g, Carubv10018958m.g, Carubv10024876m.g, Carubv10005839m.g, Carubv10012982m.g, Carubv10014729m.g, Carubv10003322m.g, Carubv10023453m.g, Carubv10002570m.g, Carubv10012008m.g, Carubv10022995m.g, Carubv10012679m.g, Carubv10004937m.g, Carubv10018383m.g, Carubv10003752m.g, Carubv10020072m.g, Carubv10002745m.g, Carubv10027573m.g,
Carubv10016352m.g, Carubv10006999m.g, Carubv10009999m.g, Carubv10027727m.g, Carubv10018305m.g, Carubv10002139m.g, Carubv10015574m.g, Carubv10022021m.g, Carubv10005386m.g, Carubv10003389m.g, Carubv10026096m.g, Carubv10005210m.g, Carubv10020327m.g, Carubv10009810m.g, Carubv10017962m.g, Carubv10008024m.g, Carubv10024114m.g, Carubv10028203m.g, Carubv10027144m.g, Carubv10006712m.g, Carubv10017290m.g, Carubv10006416m.g, Carubv10020012m.g, Carubv10005872m.g, Carubv10028306m.g,
Carubv10017960m.g, Carubv10011814m.g, Carubv10004506m.g, Carubv10013421m.g, Carubv10004006m.g, Carubv10015693m.g, Carubv10003049m.g, Carubv10004700m.g, Carubv10007410m.g, Carubv10021422m.g, Carubv10009746m.g, Carubv10017593m.g, Carubv10024503m.g, Carubv10015741m.g, Carubv10020436m.g, Carubv10027010m.g, Carubv10013066m.g, Carubv10017966m.g, Carubv10000978m.g, Carubv10010564m.g, Carubv10010860m.g, Carubv10005179m.g, Carubv10014186m.g, Carubv10022177m.g, Carubv10020830m.g,
Carubv10009207m.g, Carubv10005314m.g, Carubv10013599m.g, Carubv10017755m.g, Carubv10016700m.g, Carubv10022933m.g, Carubv10006351m.g, Carubv10003879m.g, Carubv10003475m.g, Carubv10018887m.g, Carubv10010477m.g, Carubv10022548m.g, Carubv10004468m.g, Carubv10001786m.g, Carubv10024961m.g, Carubv10010331m.g, Carubv10022955m.g, Carubv10003275m.g, Carubv10014820m.g, Carubv10024783m.g, Carubv10016768m.g, Carubv10003653m.g, Carubv10000020m.g, Carubv10022653m.g, Carubv10020656m.g,
Carubv10011125m.g, Carubv10026041m.g, Carubv10028445m.g, Carubv10008619m.g, Carubv10019617m.g, Carubv10023133m.g, Carubv10022777m.g, Carubv10012057m.g, Carubv10024856m.g, Carubv10023771m.g, Carubv10028054m.g, Carubv10022779m.g, Carubv10007837m.g, Carubv10028385m.g, Carubv10012349m.g, Carubv10020268m.g, Carubv10028629m.g, Carubv10007228m.g, Carubv10009251m.g, Carubv10003974m.g, Carubv10017425m.g, Carubv10008507m.g, Carubv10021561m.g, Carubv10005325m.g, Carubv10018275m.g,
Carubv10021981m.g, Carubv10021734m.g, Carubv10023671m.g, Carubv10024240m.g, Carubv10004196m.g, Carubv10017573m.g, Carubv10019398m.g, Carubv10009163m.g, Carubv10006900m.g, Carubv10014046m.g, Carubv10014233m.g, Carubv10006645m.g, Carubv10017542m.g, Carubv10014927m.g, Carubv10021841m.g, Carubv10020382m.g, Carubv10011025m.g, Carubv10011574m.g, Carubv10019357m.g, Carubv10012910m.g, Carubv10020816m.g, Carubv10010347m.g, Carubv10007097m.g, Carubv10016242m.g, Carubv10004143m.g,
Carubv10007444m.g, Carubv10012466m.g, Carubv10010134m.g, Carubv10000854m.g, Carubv10014751m.g, Carubv10022346m.g, Carubv10010323m.g, Carubv10000488m.g, Carubv10015998m.g, Carubv10005236m.g, Carubv10003748m.g, Carubv10009715m.g, Carubv10019476m.g, Carubv10027219m.g, Carubv10018248m.g, Carubv10009983m.g, Carubv10028530m.g, Carubv10016260m.g, Carubv10016361m.g, Carubv10011986m.g, Carubv10007496m.g, Carubv10018486m.g, Carubv10002701m.g, Carubv10011035m.g, Carubv10013490m.g,
Carubv10000376m.g, Carubv10000720m.g, Carubv10000884m.g, Carubv10019991m.g, Carubv10010950m.g, Carubv10010045m.g, Carubv10004238m.g, Carubv10015088m.g, Carubv10014015m.g, Carubv10001638m.g, Carubv10001762m.g, Carubv10013404m.g, Carubv10009415m.g, Carubv10023965m.g, Carubv10007700m.g, Carubv10028217m.g, Carubv10023136m.g, Carubv10025988m.g, Carubv10028008m.g, Carubv10014913m.g, Carubv10012625m.g, Carubv10003514m.g, Carubv10010555m.g, Carubv10017659m.g, Carubv10007715m.g,
Carubv10014915m.g, Carubv10020728m.g, Carubv10011860m.g, Carubv10027659m.g, Carubv10012140m.g, Carubv10027021m.g, Carubv10002409m.g, Carubv10013262m.g, Carubv10027089m.g, Carubv10020142m.g, Carubv10013913m.g, Carubv10024613m.g, Carubv10021919m.g, Carubv10014193m.g, Carubv10003422m.g, Carubv10005241m.g, Carubv10020670m.g, Carubv10014932m.g, Carubv10027269m.g, Carubv10021832m.g, Carubv10016908m.g, Carubv10012280m.g, Carubv10008924m.g, Carubv10013665m.g, Carubv10011939m.g,
Carubv10015756m.g, Carubv10010266m.g, Carubv10004733m.g, Carubv10005706m.g, Carubv10023380m.g, Carubv10017476m.g, Carubv10022110m.g, Carubv10016074m.g, Carubv10026456m.g, Carubv10012535m.g, Carubv10013969m.g, Carubv10012859m.g, Carubv10019047m.g, Carubv10021727m.g, Carubv10028613m.g, Carubv10010133m.g, Carubv10016253m.g, Carubv10020995m.g, Carubv10009904m.g, Carubv10000582m.g, Carubv10015151m.g, Carubv10001488m.g, Carubv10019080m.g, Carubv10000883m.g, Carubv10016901m.g,
Carubv10015463m.g, Carubv10003654m.g, Carubv10015217m.g, Carubv10000021m.g, Carubv10019355m.g, Carubv10011666m.g, Carubv10010389m.g, Carubv10027585m.g, Carubv10013102m.g, Carubv10027964m.g, Carubv10024692m.g, Carubv10006414m.g, Carubv10025145m.g, Carubv10004722m.g, Carubv10001437m.g, Carubv10017483m.g, Carubv10014090m.g, Carubv10019401m.g, Carubv10009581m.g, Carubv10015283m.g, Carubv10012446m.g, Carubv10019438m.g, Carubv10016975m.g, Carubv10000206m.g, Carubv10003556m.g,
Carubv10011423m.g, Carubv10009674m.g, Carubv10005119m.g, Carubv10000560m.g, Carubv10006494m.g, Carubv10017095m.g, Carubv10001721m.g, Carubv10012558m.g, Carubv10019297m.g, Carubv10022731m.g, Carubv10023683m.g, Carubv10013674m.g, Carubv10009930m.g, Carubv10015191m.g, Carubv10015843m.g, Carubv10028020m.g, Carubv10013156m.g, Carubv10018785m.g, Carubv10003629m.g, Carubv10026160m.g, Carubv10028640m.g, Carubv10019228m.g, Carubv10008764m.g, Carubv10006668m.g, Carubv10020575m.g,
Carubv10023047m.g, Carubv10003178m.g, Carubv10016139m.g, Carubv10027704m.g, Carubv10006353m.g, Carubv10003763m.g, Carubv10005469m.g, Carubv10012145m.g, Carubv10002793m.g, Carubv10000687m.g, Carubv10000310m.g, Carubv10021625m.g, Carubv10012635m.g, Carubv10003501m.g, Carubv10004112m.g, Carubv10017646m.g, Carubv10010304m.g, Carubv10000923m.g, Carubv10027243m.g, Carubv10009664m.g, Carubv10012587m.g, Carubv10027703m.g, Carubv10016444m.g, Carubv10003068m.g, Carubv10008453m.g,
Carubv10003267m.g, Carubv10003460m.g, Carubv10025588m.g, Carubv10017697m.g, Carubv10020948m.g, Carubv10006934m.g, Carubv10028602m.g, Carubv10010006m.g, Carubv10010081m.g, Carubv10006662m.g, Carubv10009669m.g, Carubv10020682m.g, Carubv10022430m.g, Carubv10014025m.g, Carubv10025510m.g, Carubv10017007m.g, Carubv10018869m.g, Carubv10026264m.g, Carubv10022061m.g, Carubv10008775m.g, Carubv10011849m.g, Carubv10007502m.g, Carubv10008376m.g, Carubv10024631m.g, Carubv10003883m.g,
Carubv10027834m.g, Carubv10013663m.g, Carubv10018837m.g, Carubv10023410m.g, Carubv10007520m.g, Carubv10009966m.g, Carubv10019825m.g, Carubv10025200m.g, Carubv10025670m.g, Carubv10015855m.g, Carubv10028282m.g, Carubv10016277m.g, Carubv10014571m.g, Carubv10011298m.g, Carubv10014356m.g, Carubv10016359m.g, Carubv10006659m.g, Carubv10008222m.g, Carubv10028359m.g, Carubv10019094m.g, Carubv10026838m.g, Carubv10005698m.g, Carubv10025599m.g, Carubv10014736m.g, Carubv10022866m.g,
Carubv10012343m.g, Carubv10019267m.g, Carubv10001539m.g, Carubv10017228m.g, Carubv10018788m.g, Carubv10022059m.g, Carubv10008914m.g, Carubv10018353m.g, Carubv10003128m.g, Carubv10007766m.g, Carubv10016737m.g, Carubv10007306m.g, Carubv10009791m.g, Carubv10027069m.g, Carubv10021938m.g, Carubv10019364m.g, Carubv10002289m.g, Carubv10021515m.g, Carubv10002260m.g, Carubv10023929m.g, Carubv10012664m.g, Carubv10024844m.g, Carubv10022799m.g, Carubv10006332m.g, Carubv10009044m.g,
Carubv10011870m.g, Carubv10013897m.g, Carubv10022498m.g, Carubv10010207m.g, Carubv10015149m.g, Carubv10015199m.g, Carubv10014117m.g, Carubv10000404m.g, Carubv10013222m.g, Carubv10025576m.g, Carubv10011375m.g, Carubv10024442m.g, Carubv10002053m.g, Carubv10012971m.g, Carubv10026414m.g, Carubv10023003m.g, Carubv10018534m.g, Carubv10011417m.g, Carubv10012611m.g, Carubv10011058m.g, Carubv10013230m.g, Carubv10025223m.g, Carubv10013852m.g, Carubv10008797m.g, Carubv10002027m.g,
Carubv10014516m.g, Carubv10003173m.g, Carubv10005607m.g, Carubv10002850m.g, Carubv10005217m.g, Carubv10008181m.g, Carubv10014354m.g, Carubv10018451m.g, Carubv10003963m.g, Carubv10010380m.g, Carubv10014472m.g, Carubv10026288m.g, Carubv10028646m.g, Carubv10023439m.g, Carubv10016097m.g, Carubv10008864m.g, Carubv10015874m.g, Carubv10014892m.g, Carubv10000481m.g, Carubv10010099m.g, Carubv10021885m.g, Carubv10021823m.g, Carubv10020251m.g, Carubv10026153m.g, Carubv10000563m.g,
Carubv10004454m.g, Carubv10007657m.g, Carubv10013527m.g, Carubv10023978m.g, Carubv10011195m.g, Carubv10001405m.g, Carubv10008746m.g, Carubv10012760m.g, Carubv10012520m.g, Carubv10000321m.g, Carubv10000778m.g, Carubv10011695m.g, Carubv10000628m.g, Carubv10020646m.g, Carubv10000508m.g, Carubv10016536m.g, Carubv10020861m.g, Carubv10026289m.g, Carubv10011044m.g, Carubv10012856m.g, Carubv10000362m.g, Carubv10028313m.g, Carubv10004845m.g, Carubv10006658m.g, Carubv10021246m.g,
Carubv10002162m.g, Carubv10016059m.g, Carubv10004931m.g, Carubv10025581m.g, Carubv10027583m.g, Carubv10011052m.g, Carubv10002264m.g, Carubv10011657m.g, Carubv10012263m.g, Carubv10000242m.g, Carubv10015128m.g, Carubv10002863m.g, Carubv10008771m.g, Carubv10005063m.g, Carubv10016432m.g, Carubv10019272m.g, Carubv10015710m.g, Carubv10023999m.g, Carubv10015646m.g, Carubv10009762m.g, Carubv10009895m.g, Carubv10008580m.g, Carubv10015047m.g, Carubv10021700m.g, Carubv10025989m.g,
Carubv10003204m.g, Carubv10002917m.g, Carubv10012464m.g, Carubv10012342m.g, Carubv10004237m.g, Carubv10004019m.g, Carubv10022968m.g, Carubv10003401m.g, Carubv10002584m.g, Carubv10011121m.g, Carubv10001640m.g, Carubv10028143m.g, Carubv10027555m.g, Carubv10002574m.g, Carubv10010339m.g, Carubv10015636m.g, Carubv10000940m.g, Carubv10008840m.g, Carubv10007249m.g, Carubv10003673m.g, Carubv10014191m.g, Carubv10006222m.g, Carubv10022168m.g, Carubv10013717m.g, Carubv10001209m.g,
Carubv10007148m.g, Carubv10011278m.g, Carubv10016453m.g, Carubv10001963m.g, Carubv10012872m.g, Carubv10012492m.g, Carubv10006714m.g, Carubv10014325m.g, Carubv10017360m.g, Carubv10025207m.g, Carubv10015382m.g, Carubv10014922m.g, Carubv10014320m.g, Carubv10023763m.g, Carubv10010681m.g, Carubv10000633m.g, Carubv10003758m.g, Carubv10012602m.g, Carubv10022146m.g, Carubv10007569m.g, Carubv10022221m.g, Carubv10010355m.g, Carubv10026272m.g, Carubv10006853m.g, Carubv10027003m.g,
Carubv10015745m.g, Carubv10014477m.g, Carubv10025092m.g, Carubv10001597m.g, Carubv10025061m.g, Carubv10013780m.g, Carubv10017731m.g, Carubv10011093m.g, Carubv10005373m.g, Carubv10008388m.g, Carubv10025161m.g, Carubv10027633m.g, Carubv10007365m.g, Carubv10003835m.g, Carubv10006220m.g, Carubv10025050m.g, Carubv10015102m.g, Carubv10007880m.g, Carubv10000209m.g, Carubv10004007m.g, Carubv10010540m.g, Carubv10015363m.g, Carubv10014499m.g, Carubv10005639m.g, Carubv10002440m.g,
Carubv10009432m.g, Carubv10000915m.g, Carubv10020891m.g, Carubv10012232m.g, Carubv10016818m.g, Carubv10022098m.g, Carubv10011816m.g, Carubv10017555m.g, Carubv10021904m.g, Carubv10001504m.g, Carubv10022180m.g, Carubv10009480m.g, Carubv10021669m.g, Carubv10017433m.g, Carubv10006376m.g, Carubv10028484m.g, Carubv10010935m.g, Carubv10023315m.g, Carubv10006836m.g, Carubv10027942m.g, Carubv10003499m.g, Carubv10010421m.g, Carubv10021954m.g, Carubv10025996m.g, Carubv10007680m.g,
Carubv10027161m.g, Carubv10014043m.g, Carubv10015994m.g, Carubv10020281m.g, Carubv10005838m.g, Carubv10023180m.g, Carubv10010224m.g, Carubv10011809m.g, Carubv10008677m.g, Carubv10020606m.g, Carubv10005772m.g, Carubv10007612m.g, Carubv10014123m.g, Carubv10022961m.g, Carubv10020209m.g, Carubv10011014m.g, Carubv10000039m.g, Carubv10001292m.g, Carubv10017920m.g, Carubv10015854m.g, Carubv10022979m.g, Carubv10018905m.g, Carubv10021371m.g, Carubv10022943m.g, Carubv10008821m.g,
Carubv10024396m.g, Carubv10001231m.g, Carubv10020189m.g, Carubv10002401m.g, Carubv10026566m.g, Carubv10022613m.g, Carubv10027202m.g, Carubv10022652m.g, Carubv10007200m.g, Carubv10007354m.g, Carubv10012556m.g, Carubv10005293m.g, Carubv10017487m.g, Carubv10003476m.g, Carubv10012049m.g, Carubv10015596m.g, Carubv10012327m.g, Carubv10019000m.g, Carubv10021936m.g, Carubv10009551m.g, Carubv10007833m.g, Carubv10011763m.g, Carubv10015438m.g, Carubv10001435m.g, Carubv10004486m.g,
Carubv10015845m.g, Carubv10016170m.g, Carubv10009340m.g, Carubv10011993m.g, Carubv10021490m.g, Carubv10022225m.g

Regulon: Carubv10020960m.g targets
